Glycogen biosynthesis in Flavobacterium limicola

Class: Glycan biosynthesis. Proteins placed by automatic annotation (unreviewed entries).

Member: starch synthase (EC 2.4.1.21). Genes: glgA (BC952_2116, A0A495S4K2)
  [(1->4)-alpha-D-glucosyl](n) + ADP-alpha-D-glucose = [(1->4)-alpha-D-glucosyl](n+1) + ADP + H(+) [RHEA:18189]
Other members. Genes: glgB (BC952_2114, A0A495S363)
